Cell cycle organisation > cell cycle control > regulation > transcription factor (DEL)
Calamus simplicifolius, MapMan bin assignment (PLAZA 5.0)

Identifier: 13.1.2.3
Parent bin: Cell cycle organisation > cell cycle control > regulation

Genes assigned to this bin (2):
- CALSI_Maker00017437
- CALSI_Maker00049074
